One subsystem of EMBL GEMs Clostridium fallax DSM 2631, a genome-scale metabolic model of Clostridium fallax DSM 2631: 17 reactions and 10 genes.
The model file names no subsystems; reactions are grouped by the subsystem or pathway that their identifiers have in BiGG, VMH, KEGG or MetaCyc, so a group may be only a fragment of its pathway.

reaction | equation | compartment | EC | gene rule | PMID
Calcium (Ca+2) transport out via proton antiport (periplasm) | Calcium [cytosol] + H+ [periplasm] → H+ [cytosol] + Calcium [periplasm] | several | - | WP_072897314.1 | -
Calcium / sodium antiporter (1:1) | Calcium [cytosol] + Sodium [periplasm] ⇌ Sodium [cytosol] + Calcium [periplasm] | several | - | WP_072892212.1 | -
Chloride transport out via proton antiport (2:1) (periplasm) | H+ [cytosol] + 2 Chloride [periplasm] → 2 Chloride [cytosol] + H+ [periplasm] | several | - | WP_072895073.1 or WP_083573462.1 | -
Cobalt (Co+2) transport out via proton antiport (periplasm) | Co2+ [cytosol] + H+ [periplasm] → H+ [cytosol] + Co2+ [periplasm] | several | - | WP_072896777.1 | -
Copper transport in via permease (no H+) | Cu2+ [periplasm] → Cu2+ [cytosol] | several | - | - | -
Iron (Fe+2) transport out via proton antiport (periplasm) | Fe2+ [cytosol] + H+ [periplasm] → H+ [cytosol] + Fe2+ [periplasm] | several | - | WP_072896777.1 | -
Potassium transport in via proton symport (periplasm) | H+ [periplasm] + Potassium [periplasm] → H+ [cytosol] + Potassium [cytosol] | several | - | WP_072897074.1 | -
Magnesium (Mg+2) ABC transporter (ubtake, periplasm) | ATP [cytosol] + H2O [cytosol] + Magnesium [periplasm] → ADP [cytosol] + H+ [cytosol] + Magnesium [cytosol] + Phosphate [cytosol] | several | 3.6.3.2 | WP_072895047.1 or WP_072897532.1 | -
Manganese (Mn+2) transport out via proton antiport (periplasm) | Mn2+ [cytosol] + H+ [periplasm] → H+ [cytosol] + Mn2+ [periplasm] | several | - | WP_072896777.1 | -
Ammonia reversible transport (periplasm) | Ammonium [periplasm] ⇌ Ammonium [cytosol] | several | - | none (spontaneous) | -
Nickle (Ni+2) transport out via proton antiport (periplasm) | Nickel [cytosol] + H+ [periplasm] → H+ [cytosol] + Nickel [periplasm] | several | - | WP_072896777.1 | -
Nitrite transport in via proton symport, reversible (periplasm) | H+ [periplasm] + Nitrite [periplasm] ⇌ H+ [cytosol] + Nitrite [cytosol] | several | - | WP_072895125.1 | -
Sulfate transport in via proton symport (periplasm to cytoplasm) | H+ [periplasm] + Sulfate [periplasm] → H+ [cytosol] + Sulfate [cytosol] | several | - | WP_072895473.1 | -
Thiosulfate transport via ABC system (periplasm) | ATP [cytosol] + H2O [cytosol] + Thiosulfate [periplasm] → ADP [cytosol] + H+ [cytosol] + Phosphate [cytosol] + Thiosulfate [cytosol] | several | 3.6.3.25 | - | -
Zinc (Zn+2) transport out via proton antiport (periplasm) | Zinc [cytosol] + H+ [periplasm] → H+ [cytosol] + Zinc [periplasm] | several | - | WP_072896777.1 | -
Cadmium (Cd+2) transport out via proton antiport (periplasm) | Cadmium [cytosol] + H+ [periplasm] → H+ [cytosol] + Cadmium [periplasm] | several | - | WP_072896777.1 | -
Cadmium (+2) transport in via permease (no H+) | Cadmium [periplasm] → Cadmium [cytosol] | several | - | - | -

Genes: WP_072897314.1, WP_072892212.1, WP_072896777.1, WP_072895073.1, WP_083573462.1, WP_072897074.1, WP_072895047.1, WP_072897532.1, WP_072895125.1, WP_072895473.1

Subsystem: Inorganic Ion Transport and Metabolism